L-valine biosynthesis in Catenaria anguillulae PL171

Class: Amino-acid biosynthesis. Proteins placed by automatic annotation (unreviewed entries).

Sub-pathway: L-valine from pyruvate
Step 3 of 4: dihydroxy-acid dehydratase (EC 4.2.1.9). Genes: BCR44DRAFT_1428417 (A0A1Y2HV79)
  (2R,3R)-2,3-dihydroxy-3-methylpentanoate = (S)-3-methyl-2-oxopentanoate + H2O [RHEA:27694]
  (2R)-2,3-dihydroxy-3-methylbutanoate = 3-methyl-2-oxobutanoate + H2O [RHEA:24809]

Not placed at a step:
Other members. Genes: BCR44DRAFT_124003 (A0A1Y2I0Y9), BCR44DRAFT_1012244 (A0A1Y2I4B9)
